Organism: Oryza glaberrima
Source: PlantRegMap (part 3 of 13)

Genes with the motif in their promoter, continued:
ORGLA01G0159500, ORGLA03G0224900, EPlOGLG00000039535, EPlOGLG00000020344, ORGLA02G0200700, ORGLA01G0163000, ORGLA02G0311900, ORGLA09G0163500, ORGLA05G0002400, ORGLA06G0061600, ORGLA09G0106400, ORGLA04G0087000, ORGLA06G0058000, ORGLA03G0379600, ORGLA07G0070900, EPlOGLG00000014754, ORGLA12G0181000, ORGLA11G0099300, ORGLA04G0010300, EPlOGLG00000023610, ORGLA09G0158600, EPlOGLG00000039686, ORGLA09G0087000, ORGLA09G0155600, ORGLA05G0085600,
ORGLA11G0166200, ORGLA02G0040800, ORGLA01G0076300, ORGLA01G0131200, ORGLA06G0079200, ORGLA11G0012700, EPlOGLG00000005546, ORGLA12G0144700, ORGLA09G0134900, ORGLA11G0182200, EPlOGLG00000027012, ORGLA02G0117400, EPlOGLG00000006142, ORGLA03G0139700, ORGLA08G0166400, ORGLA12G0096700, ORGLA02G0276100, EPlOGLG00000033876, ORGLA11G0105900, ORGLA02G0198000, EPlOGLG00000032487, ORGLA03G0060300, EPlOGLG00000033741, ORGLA04G0104300, ORGLA03G0181100,
EPlOGLG00000032664, ORGLA06G0120800, ORGLA06G0153500, ORGLA05G0036800, ORGLA06G0107200, ORGLA10G0096500, ORGLA07G0213100, EPlOGLG00000010426, EPlOGLG00000001904, EPlOGLG00000039313, EPlOGLG00000001221, ORGLA02G0133900, ORGLA01G0343300, ORGLA01G0382700, ORGLA06G0165300, ORGLA04G0211100, ORGLA10G0082100, EPlOGLG00000002107, ORGLA07G0196700, ORGLA06G0193300, ORGLA11G0152400, ORGLA08G0138700, ORGLA05G0157100, ORGLA10G0138600, ORGLA02G0272700,
EPlOGLG00000018825, EPlOGLG00000020654, ORGLA09G0100500, ORGLA02G0160200, ORGLA09G0071800, ORGLA03G0055200, ORGLA09G0022000, EPlOGLG00000014025, ORGLA03G0371100, ORGLA01G0274300, ORGLA05G0055200, ORGLA07G0127600, EPlOGLG00000032216, ORGLA03G0118100, ORGLA03G0176300, ORGLA04G0121700, ORGLA09G0084900, ORGLA09G0154000, ORGLA11G0184900, ORGLA02G0234800, ORGLA03G0304600, ORGLA01G0068300, ORGLA08G0140700, ORGLA07G0195700, ORGLA02G0288900,
ORGLA05G0127200, ORGLA04G0148200, ORGLA01G0153700, ORGLA03G0156500, ORGLA04G0213500, ORGLA03G0134300, ORGLA10G0161500, ORGLA06G0168400, ORGLA03G0177200, EPlOGLG00000021048, ORGLA03G0234600, ORGLA02G0193300, ORGLA02G0272600, ORGLA02G0156800, ORGLA03G0117500, ORGLA10G0115800, ORGLA04G0079200, ORGLA04G0050000, EPlOGLG00000003178, ORGLA03G0188200, EPlOGLG00000002402, ORGLA12G0046700, ORGLA10G0136100, ORGLA01G0296900, ORGLA03G0097200,
EPlOGLG00000020467, EPlOGLG00000033285, ORGLA07G0246200, EPlOGLG00000001985, ORGLA02G0034200, ORGLA02G0306100, ORGLA03G0017500, ORGLA12G0122700, EPlOGLG00000016847, EPlOGLG00000024046, ORGLA02G0270100, ORGLA03G0128200, ORGLA10G0165100, EPlOGLG00000034046, ORGLA02G0076700, ORGLA03G0406400, ORGLA09G0126500, ORGLA08G0187100, ORGLA12G0098600, ORGLA05G0245700, EPlOGLG00000019114, ORGLA05G0201700, ORGLA05G0189200, ORGLA12G0115400, ORGLA06G0051900,
ORGLA03G0294300, EPlOGLG00000039877, ORGLA01G0218100, ORGLA02G0053700, ORGLA03G0229500, ORGLA01G0144000, EPlOGLG00000037420, ORGLA07G0098500, ORGLA03G0190800, ORGLA01G0063100, ORGLA07G0154000, EPlOGLG00000019326, ORGLA04G0085200, EPlOGLG00000029588, ORGLA08G0216400, ORGLA05G0151200, ORGLA02G0327500, EPlOGLG00000033256, ORGLA03G0226600, EPlOGLG00000028824, EPlOGLG00000020730, ORGLA04G0045500, ORGLA12G0031400, EPlOGLG00000031688, ORGLA09G0136200,
ORGLA09G0035800, ORGLA09G0164200, ORGLA04G0229700, EPlOGLG00000031848, EPlOGLG00000036426, EPlOGLG00000004697, ORGLA03G0033300, ORGLA05G0172900, ORGLA09G0136000, EPlOGLG00000004770, ORGLA07G0054700, ORGLA06G0282400, ORGLA06G0060000, ORGLA11G0133000, ORGLA04G0221600, EPlOGLG00000023681, ORGLA03G0377600, ORGLA02G0309900, ORGLA01G0180400, ORGLA03G0171600, ORGLA05G0050400, ORGLA02G0035300, ORGLA01G0134900, ORGLA04G0042300, ORGLA06G0254000,
EPlOGLG00000024461, ORGLA05G0225000, ORGLA05G0083400, EPlOGLG00000028276, ORGLA01G0156500, EPlOGLG00000040997, ORGLA03G0308500, ORGLA07G0172400, ORGLA05G0157700, ORGLA01G0062500, ORGLA10G0151800, EPlOGLG00000020221, EPlOGLG00000032317, EPlOGLG00000010999, EPlOGLG00000037804, ORGLA01G0350100, ORGLA07G0008600, ORGLA12G0105600, ORGLA04G0244300, ORGLA12G0135300, ORGLA09G0040600, ORGLA08G0017100, ORGLA03G0134200, ORGLA05G0214300, ORGLA05G0112700,
ORGLA03G0245200, EPlOGLG00000025956, EPlOGLG00000029452, ORGLA08G0167700, ORGLA07G0071200, ORGLA03G0226000, ORGLA09G0161000, ORGLA05G0220700, ORGLA03G0301600, ORGLA08G0130700, ORGLA05G0228500, ORGLA06G0112900, ORGLA01G0103000, EPlOGLG00000024801, ORGLA09G0140600, ORGLA04G0055800, ORGLA04G0229600, ORGLA02G0061700, ORGLA08G0067200, ORGLA02G0286600, EPlOGLG00000034542, EPlOGLG00000033715, ORGLA12G0157500, ORGLA12G0044500, EPlOGLG00000017594,
ORGLA04G0197600, EPlOGLG00000015686, EPlOGLG00000037751, ORGLA01G0180000, ORGLA02G0186000, ORGLA01G0395400, ORGLA07G0123000, EPlOGLG00000034486, ORGLA05G0139700, ORGLA01G0224200, EPlOGLG00000032971, ORGLA08G0189700, EPlOGLG00000008643, EPlOGLG00000035629, ORGLA05G0009100, ORGLA02G0355000, ORGLA05G0234600, ORGLA10G0162300, EPlOGLG00000020082, ORGLA03G0380000, ORGLA05G0224100, ORGLA10G0019100, ORGLA05G0066900, ORGLA09G0058900, ORGLA01G0320200,
ORGLA11G0089400, ORGLA10G0023400, ORGLA05G0029300, ORGLA02G0230000, ORGLA12G0189800, ORGLA11G0146700, ORGLA01G0368100, ORGLA05G0063300, ORGLA06G0007900, EPlOGLG00000006444, EPlOGLG00000002524, ORGLA03G0165500, ORGLA03G0148700, ORGLA04G0244700, ORGLA01G0159000, ORGLA09G0011100, EPlOGLG00000034150, ORGLA01G0011500, ORGLA10G0118800, EPlOGLG00000002332, ORGLA06G0177400, ORGLA01G0082700, ORGLA03G0365800, EPlOGLG00000034293, ORGLA12G0094400,
ORGLA04G0223500, EPlOGLG00000018238, ORGLA12G0109100, ORGLA11G0046400, ORGLA02G0099200, ORGLA06G0193000, ORGLA04G0045200, ORGLA04G0282000, ORGLA09G0069600, EPlOGLG00000004187, ORGLA11G0044700, ORGLA01G0406400, ORGLA06G0139900, ORGLA05G0036700, ORGLA12G0166500, ORGLA02G0267500, ORGLA04G0104500, ORGLA01G0082900, ORGLA05G0165500, ORGLA06G0082100, ORGLA01G0331600, ORGLA02G0028200, ORGLA09G0148000, ORGLA12G0003100, ORGLA09G0141900,
ORGLA09G0141400, ORGLA08G0017800, EPlOGLG00000013567, ORGLA02G0044000, EPlOGLG00000012979, EPlOGLG00000027094, ORGLA05G0105300, ORGLA02G0005200, ORGLA08G0140500, ORGLA02G0080800, ORGLA05G0229600, ORGLA12G0045800, ORGLA03G0342900, ORGLA09G0157300, ORGLA06G0293100, ORGLA10G0006200, EPlOGLG00000025365, EPlOGLG00000006663, ORGLA02G0040900, ORGLA03G0383300, ORGLA01G0060100, EPlOGLG00000030708, ORGLA01G0142200, ORGLA02G0027300, ORGLA12G0089400,
EPlOGLG00000017027, ORGLA03G0134500, ORGLA01G0382300, ORGLA02G0048400, ORGLA07G0214000, ORGLA04G0123600, ORGLA12G0129700, EPlOGLG00000037598, EPlOGLG00000004450, ORGLA12G0174300, ORGLA12G0037900, ORGLA05G0053900, ORGLA07G0171800, ORGLA10G0092500, ORGLA08G0031700, ORGLA03G0312000, ORGLA04G0077000, ORGLA07G0266300, ORGLA05G0069200, EPlOGLG00000018596, ORGLA05G0199200, EPlOGLG00000001511, ORGLA11G0201600, ORGLA03G0062000, EPlOGLG00000001854,
EPlOGLG00000031742, ORGLA01G0360400, ORGLA02G0057800, ORGLA03G0119500, ORGLA12G0094500, ORGLA03G0336300, ORGLA03G0015400, ORGLA02G0144100, ORGLA06G0161900, ORGLA06G0202600, EPlOGLG00000033379, ORGLA09G0087700, ORGLA03G0163100, EPlOGLG00000016760, ORGLA12G0057400, ORGLA05G0149600, ORGLA12G0207600, EPlOGLG00000033655, ORGLA03G0171400, EPlOGLG00000028171, ORGLA09G0173500, EPlOGLG00000012937, EPlOGLG00000015871, EPlOGLG00000010712, ORGLA03G0011700,
ORGLA03G0241000, ORGLA02G0119000, ORGLA02G0163900, ORGLA01G0072300, ORGLA02G0008500, EPlOGLG00000034178, ORGLA08G0112000, ORGLA07G0177200, ORGLA07G0266800, ORGLA03G0402500, EPlOGLG00000007860, ORGLA04G0277600, ORGLA01G0115400, ORGLA05G0017900, ORGLA07G0252100, ORGLA11G0020400, ORGLA05G0053700, ORGLA06G0218300, EPlOGLG00000002789, ORGLA04G0139900, ORGLA09G0144000, ORGLA04G0114700, ORGLA09G0134500, ORGLA06G0223800, ORGLA08G0082400,
EPlOGLG00000002317, ORGLA11G0135700, ORGLA10G0038800, EPlOGLG00000032309, ORGLA08G0043100, ORGLA01G0179800, ORGLA02G0349800, ORGLA10G0113900, ORGLA10G0065400, ORGLA02G0252000, EPlOGLG00000035921, ORGLA04G0196400, ORGLA06G0057600, ORGLA03G0172600, ORGLA12G0199700, ORGLA07G0166200, EPlOGLG00000019966, ORGLA03G0405700, ORGLA10G0109200, ORGLA07G0098400, ORGLA10G0028500, ORGLA08G0016100, ORGLA03G0250300, ORGLA07G0249900, ORGLA02G0334100,
EPlOGLG00000018520, ORGLA09G0100600, EPlOGLG00000018578, ORGLA03G0122600, ORGLA03G0383000, ORGLA12G0105800, ORGLA11G0211400, EPlOGLG00000037754, ORGLA01G0323700, EPlOGLG00000031476, ORGLA07G0208500, EPlOGLG00000000997, ORGLA07G0258300, EPlOGLG00000029762, ORGLA01G0007500, ORGLA05G0162000, ORGLA01G0318400, ORGLA12G0012600, ORGLA12G0045000, EPlOGLG00000035612, EPlOGLG00000032662, ORGLA03G0034100, ORGLA08G0080800, EPlOGLG00000020137, ORGLA12G0148100,
ORGLA12G0016900, ORGLA01G0175000, ORGLA05G0092900, ORGLA01G0353900, ORGLA06G0200100, ORGLA02G0351200, ORGLA02G0192600, ORGLA03G0274800, ORGLA07G0260200, ORGLA07G0033100, EPlOGLG00000025457, ORGLA02G0214400, EPlOGLG00000037501, ORGLA02G0053600, EPlOGLG00000011962, ORGLA07G0030500, ORGLA06G0071400, ORGLA02G0150700, ORGLA03G0350400, ORGLA06G0120500, ORGLA12G0038100, ORGLA05G0205200, EPlOGLG00000036119, ORGLA04G0235900, ORGLA08G0114900,
EPlOGLG00000004441, ORGLA02G0084100, ORGLA08G0079900, ORGLA02G0196100, ORGLA09G0142000, ORGLA01G0248900, ORGLA03G0316400, EPlOGLG00000017732, ORGLA05G0060700, EPlOGLG00000013200, ORGLA12G0086900, ORGLA03G0252800, ORGLA02G0258300, ORGLA08G0028900, EPlOGLG00000013617, EPlOGLG00000002979, ORGLA01G0253700, ORGLA01G0360900, EPlOGLG00000013733, ORGLA04G0211600, ORGLA05G0157300, ORGLA05G0226300, ORGLA03G0401400, ORGLA01G0061600, ORGLA09G0176500,
EPlOGLG00000034040, EPlOGLG00000017479, ORGLA05G0019300, ORGLA06G0156500, ORGLA01G0412800, EPlOGLG00000016484, ORGLA09G0011200, ORGLA11G0057600, ORGLA03G0048500, ORGLA05G0159600, ORGLA03G0330100, EPlOGLG00000021221, ORGLA07G0153900, EPlOGLG00000029774, ORGLA04G0147600, ORGLA03G0183900, EPlOGLG00000024762, ORGLA10G0130300, ORGLA05G0156500, ORGLA02G0205900, ORGLA08G0033700, ORGLA05G0027900, ORGLA01G0305400, ORGLA11G0076700, ORGLA06G0079700,
ORGLA10G0008000, ORGLA05G0230600, EPlOGLG00000015926, ORGLA06G0201400, ORGLA02G0305300, EPlOGLG00000018261, ORGLA12G0205600, ORGLA03G0343200, ORGLA06G0035200, ORGLA05G0206600, ORGLA12G0120600, ORGLA05G0213300, ORGLA03G0353900, ORGLA11G0109300, ORGLA05G0066100, ORGLA03G0104400, ORGLA01G0316100, EPlOGLG00000033597, ORGLA12G0099500, EPlOGLG00000005072, ORGLA01G0015400, ORGLA09G0165700, ORGLA08G0022400, ORGLA12G0120200, EPlOGLG00000000822,
ORGLA07G0066900, EPlOGLG00000038934, ORGLA08G0161400, ORGLA02G0325400, EPlOGLG00000002075, ORGLA02G0048200, ORGLA09G0108100, ORGLA02G0094900, EPlOGLG00000010305, ORGLA01G0289500, ORGLA08G0078500, EPlOGLG00000037538, EPlOGLG00000031987, EPlOGLG00000019859, ORGLA03G0360300, EPlOGLG00000038656, ORGLA06G0188600, ORGLA01G0332300, ORGLA07G0100200, ORGLA02G0142100, ORGLA08G0004200, EPlOGLG00000036899, ORGLA02G0296300, ORGLA08G0157900, ORGLA08G0032000,
EPlOGLG00000015662, ORGLA11G0199800, EPlOGLG00000034298, ORGLA01G0213200, EPlOGLG00000032773, ORGLA08G0077900, ORGLA07G0032500, ORGLA09G0033100, ORGLA02G0137300, ORGLA01G0242400, ORGLA04G0038500, ORGLA07G0182600, EPlOGLG00000000154, ORGLA07G0194300, ORGLA05G0008200, ORGLA10G0111400, ORGLA01G0214600, ORGLA07G0047500, ORGLA03G0111300, ORGLA06G0157300, ORGLA10G0022200, EPlOGLG00000018646, ORGLA09G0057200, EPlOGLG00000034379, EPlOGLG00000016010,
ORGLA02G0022800, ORGLA03G0349800, ORGLA08G0185300, ORGLA03G0156700, ORGLA10G0018700, ORGLA10G0059800, EPlOGLG00000017235, ORGLA10G0015800, ORGLA01G0089300, EPlOGLG00000032335, ORGLA07G0105800, EPlOGLG00000026927, ORGLA06G0174600, EPlOGLG00000036476, ORGLA06G0005700, EPlOGLG00000034286, ORGLA01G0258000, ORGLA05G0139800, ORGLA07G0210300, ORGLA03G0249500, ORGLA04G0139300, ORGLA03G0238200, EPlOGLG00000018648, ORGLA01G0036900, ORGLA06G0070200,
ORGLA01G0202900, ORGLA04G0119500, EPlOGLG00000040162, ORGLA12G0203000, ORGLA08G0059500, ORGLA08G0085800, EPlOGLG00000005119, ORGLA04G0060000, ORGLA04G0171800, ORGLA08G0157600, ORGLA09G0064000, ORGLA08G0054600, ORGLA01G0328000, ORGLA02G0193700, ORGLA04G0267600, ORGLA02G0148700, ORGLA04G0052700, ORGLA04G0196900, ORGLA05G0031800, ORGLA01G0323400, ORGLA03G0254000, ORGLA05G0226600, ORGLA09G0000500, EPlOGLG00000033891, ORGLA03G0106400,
ORGLA09G0091100, ORGLA08G0222100, EPlOGLG00000019544, ORGLA06G0042800, EPlOGLG00000026299, EPlOGLG00000031474, ORGLA04G0231700, ORGLA04G0270300, ORGLA02G0197700, ORGLA06G0111300, ORGLA03G0416700, EPlOGLG00000001939, ORGLA08G0015500, EPlOGLG00000018869, ORGLA08G0122700, EPlOGLG00000032665, ORGLA01G0302900, ORGLA11G0022800, ORGLA03G0207800, ORGLA01G0088900, ORGLA03G0161300, ORGLA01G0273500, EPlOGLG00000034234, EPlOGLG00000016285, ORGLA03G0391000,
ORGLA03G0066600, ORGLA12G0129900, ORGLA02G0221200, ORGLA11G0142300, ORGLA01G0213600, ORGLA09G0057600, EPlOGLG00000018361, ORGLA06G0018600, ORGLA12G0016400, ORGLA03G0252500, ORGLA04G0138900, EPlOGLG00000032396, ORGLA02G0290300, ORGLA11G0070100, ORGLA06G0029500, EPlOGLG00000010336, EPlOGLG00000030190, ORGLA10G0102000, ORGLA09G0118900, ORGLA06G0008500, ORGLA06G0082200, ORGLA11G0034900, ORGLA09G0090000, ORGLA07G0092100, EPlOGLG00000018325,
ORGLA03G0031000, ORGLA06G0159100, ORGLA04G0277100, ORGLA05G0137200, ORGLA06G0188400, EPlOGLG00000019953, ORGLA01G0034300, EPlOGLG00000033694, ORGLA02G0073300, ORGLA11G0116200, EPlOGLG00000001206, ORGLA04G0159400, ORGLA03G0200900, ORGLA03G0365300, ORGLA11G0107400, ORGLA10G0050500, ORGLA02G0191500, EPlOGLG00000020060, ORGLA11G0019300, ORGLA01G0170600, ORGLA04G0146800, EPlOGLG00000019999, ORGLA07G0042700, ORGLA06G0041100, ORGLA03G0318600,
ORGLA10G0145300, ORGLA07G0005800, ORGLA01G0264100, ORGLA11G0139400, ORGLA03G0140400, ORGLA02G0313800, ORGLA04G0035400, ORGLA04G0028800, ORGLA10G0128800, EPlOGLG00000021025, EPlOGLG00000040244, ORGLA05G0035400, ORGLA09G0085000, ORGLA11G0086500, ORGLA03G0191000, ORGLA06G0023100, ORGLA11G0031000, ORGLA03G0206200, EPlOGLG00000009957, ORGLA05G0139900, ORGLA06G0187800, ORGLA05G0180700, ORGLA01G0342200, ORGLA08G0104400, ORGLA12G0149500,
ORGLA08G0042900, ORGLA07G0160500, ORGLA03G0075600, EPlOGLG00000026935, EPlOGLG00000014418, ORGLA11G0175600, ORGLA01G0233900, ORGLA03G0166100, ORGLA02G0029600, EPlOGLG00000007281, ORGLA02G0026500, EPlOGLG00000020007, ORGLA02G0275600, EPlOGLG00000017117, ORGLA01G0067300, ORGLA12G0177100, ORGLA03G0174400, EPlOGLG00000035719, ORGLA03G0336700, ORGLA07G0210700, ORGLA04G0102300, ORGLA08G0037900, ORGLA05G0109200, ORGLA06G0229500, ORGLA02G0011400,
ORGLA05G0099200, ORGLA01G0148600, EPlOGLG00000039643, ORGLA02G0171900, ORGLA10G0066900, EPlOGLG00000038133, EPlOGLG00000025373, ORGLA03G0117700, EPlOGLG00000000043, EPlOGLG00000033887, ORGLA01G0304900, EPlOGLG00000000116, EPlOGLG00000033449, ORGLA08G0073100, ORGLA02G0299400, ORGLA06G0244900, ORGLA03G0320000, ORGLA01G0070100, EPlOGLG00000032851, ORGLA04G0209500, EPlOGLG00000001205, EPlOGLG00000037198, ORGLA12G0165600, ORGLA01G0282300, EPlOGLG00000036863,
ORGLA01G0138400, EPlOGLG00000034697, EPlOGLG00000040081, ORGLA09G0157500, ORGLA06G0231800, ORGLA08G0072600, EPlOGLG00000025760, ORGLA02G0152400, ORGLA04G0042500, ORGLA04G0140200, EPlOGLG00000014431, ORGLA04G0182900, ORGLA03G0210800, EPlOGLG00000020130, EPlOGLG00000001091, ORGLA02G0334600, ORGLA07G0107900, EPlOGLG00000029453, EPlOGLG00000018902, ORGLA01G0345400, ORGLA08G0197100, ORGLA01G0222600, EPlOGLG00000026165, ORGLA03G0303400, ORGLA11G0129500,
EPlOGLG00000006383, ORGLA06G0095100, ORGLA06G0140700, EPlOGLG00000026969, ORGLA06G0136800, EPlOGLG00000020881, ORGLA01G0095200, ORGLA12G0186400, ORGLA01G0321700, ORGLA02G0061400, EPlOGLG00000001600, ORGLA03G0287900, ORGLA04G0266600, ORGLA04G0131700, ORGLA06G0214500, ORGLA05G0095300, EPlOGLG00000010122, EPlOGLG00000012456, ORGLA10G0107600, ORGLA12G0040200, EPlOGLG00000038846, EPlOGLG00000008085, ORGLA07G0175400, ORGLA01G0179600, ORGLA03G0206900,
EPlOGLG00000038924, ORGLA03G0130800, ORGLA11G0036500, ORGLA07G0178100, EPlOGLG00000001742, ORGLA08G0058200, ORGLA01G0408200, ORGLA10G0082200, ORGLA08G0030800, ORGLA02G0300000, EPlOGLG00000033172, EPlOGLG00000029704, EPlOGLG00000025209, ORGLA05G0207000, ORGLA09G0034500, ORGLA01G0374500, EPlOGLG00000033527, ORGLA04G0050300, ORGLA03G0225600, EPlOGLG00000015990, EPlOGLG00000032560, ORGLA09G0112600, ORGLA01G0111800, ORGLA01G0093600, EPlOGLG00000031291,
EPlOGLG00000021293, ORGLA01G0096500, EPlOGLG00000015259, ORGLA10G0023600, EPlOGLG00000010373, EPlOGLG00000024947, EPlOGLG00000017847, ORGLA01G0077700, EPlOGLG00000023440, EPlOGLG00000029591, EPlOGLG00000010159, ORGLA12G0153800, ORGLA04G0077700, ORGLA10G0120100, ORGLA06G0050300, ORGLA04G0201000, ORGLA03G0348000, EPlOGLG00000002327, ORGLA03G0246700, ORGLA07G0051200, ORGLA09G0104500, ORGLA05G0142400, ORGLA11G0117800, ORGLA07G0163400, ORGLA07G0124900,
ORGLA03G0343500, ORGLA09G0090800, ORGLA02G0045500, EPlOGLG00000009293, ORGLA09G0134000, ORGLA12G0108900, ORGLA05G0013700, EPlOGLG00000040017, ORGLA09G0062400, ORGLA12G0184000, EPlOGLG00000032243, ORGLA03G0316700, ORGLA05G0186100, EPlOGLG00000010929, ORGLA06G0152300, EPlOGLG00000006339, ORGLA07G0037000, EPlOGLG00000001868, ORGLA05G0113800, ORGLA11G0006700, ORGLA07G0081100, ORGLA08G0085300, ORGLA08G0123300, EPlOGLG00000020861, ORGLA07G0046000,
ORGLA11G0138000, EPlOGLG00000036561, ORGLA03G0342600, ORGLA02G0034100, ORGLA08G0108300, ORGLA09G0060000, ORGLA10G0006600, ORGLA06G0104400, ORGLA03G0208500, EPlOGLG00000029863, ORGLA03G0104500, ORGLA07G0038700, ORGLA01G0237700, ORGLA05G0227400, ORGLA01G0002900, ORGLA04G0187300, ORGLA11G0173400, ORGLA06G0221200, EPlOGLG00000036371, ORGLA11G0108000, ORGLA09G0154600, ORGLA08G0049100, ORGLA10G0141600, ORGLA02G0073700, ORGLA11G0120400,
ORGLA04G0253700, ORGLA01G0356600, EPlOGLG00000034427, ORGLA01G0120600, ORGLA09G0034200, ORGLA08G0124600, EPlOGLG00000022386, ORGLA04G0116900, ORGLA12G0118600, ORGLA09G0116700, EPlOGLG00000012022, ORGLA04G0218300, ORGLA11G0008800, ORGLA07G0076500, ORGLA02G0179600, ORGLA10G0100500, ORGLA05G0184800, ORGLA03G0369700, EPlOGLG00000029623, EPlOGLG00000007605, ORGLA08G0018900, ORGLA02G0112100, EPlOGLG00000018330, EPlOGLG00000036331, EPlOGLG00000030422,
ORGLA08G0146600, ORGLA12G0173700, ORGLA06G0255900, ORGLA03G0034500, ORGLA10G0045100, EPlOGLG00000002187, EPlOGLG00000038207, ORGLA06G0037100, ORGLA01G0367300, EPlOGLG00000012142, EPlOGLG00000032154, EPlOGLG00000023858, ORGLA11G0076400, ORGLA12G0006100, EPlOGLG00000005683, EPlOGLG00000001710, ORGLA06G0157500, ORGLA08G0089200, EPlOGLG00000029924, ORGLA07G0037200, ORGLA01G0075400, EPlOGLG00000015910, ORGLA04G0068800, EPlOGLG00000009091, ORGLA06G0145600,
ORGLA03G0133800, ORGLA09G0150200, ORGLA01G0405200, ORGLA06G0223400, ORGLA10G0131300, ORGLA03G0221900, ORGLA02G0019800, EPlOGLG00000008116, ORGLA11G0026500, ORGLA01G0022700, ORGLA01G0313000, ORGLA08G0224300, ORGLA02G0138700, ORGLA03G0055300, ORGLA05G0102800, ORGLA04G0178900, ORGLA07G0149600, EPlOGLG00000015914, ORGLA03G0197700, EPlOGLG00000023218, EPlOGLG00000024589, ORGLA01G0245900, ORGLA01G0350600, ORGLA01G0219800, ORGLA07G0178700,
EPlOGLG00000004293, ORGLA02G0102800, ORGLA09G0074600, ORGLA01G0236100, EPlOGLG00000033967, ORGLA08G0152700, EPlOGLG00000018663, ORGLA11G0056600, ORGLA01G0331000, ORGLA01G0260600, EPlOGLG00000032695, ORGLA07G0042900, ORGLA01G0354700, ORGLA01G0372300, ORGLA12G0154500, EPlOGLG00000014743, ORGLA06G0075500, ORGLA07G0225600, ORGLA07G0209800, ORGLA02G0217900, ORGLA02G0334000, ORGLA09G0136100, ORGLA05G0009200, ORGLA10G0078500, ORGLA12G0092000,
ORGLA08G0225500, ORGLA02G0266500, ORGLA01G0193300, ORGLA03G0366000, EPlOGLG00000038238, ORGLA01G0208000, ORGLA02G0053300, ORGLA05G0224900, Ogl11g0041H03_3, ORGLA07G0002000, ORGLA05G0218100, ORGLA06G0193500, ORGLA07G0000200, ORGLA06G0201900, ORGLA08G0136500, ORGLA10G0042000, ORGLA06G0101200, ORGLA02G0044300, EPlOGLG00000009221, EPlOGLG00000021886, ORGLA02G0304800, ORGLA11G0015500, EPlOGLG00000033369, ORGLA02G0123200, ORGLA02G0175600,
ORGLA05G0006200, EPlOGLG00000033779, ORGLA08G0014700, ORGLA06G0273900, EPlOGLG00000007236, ORGLA05G0213500, ORGLA12G0184800, ORGLA11G0177800, ORGLA01G0338600, ORGLA01G0084300, ORGLA04G0277200, ORGLA12G0006400, ORGLA05G0168800, ORGLA10G0132300, ORGLA07G0094100, ORGLA11G0018600, ORGLA12G0148200, EPlOGLG00000008925, EPlOGLG00000020481, ORGLA03G0086800, ORGLA06G0102000, EPlOGLG00000014211, EPlOGLG00000025014, ORGLA01G0255800, ORGLA03G0083900,
ORGLA02G0182300, EPlOGLG00000040394, ORGLA07G0179900, EPlOGLG00000033462, ORGLA11G0110400, EPlOGLG00000029391, ORGLA05G0099800, ORGLA03G0341400, ORGLA04G0038600, ORGLA04G0103000, ORGLA03G0316900, ORGLA07G0240100, ORGLA07G0033000, ORGLA02G0047100, ORGLA01G0179000, ORGLA06G0229700, ORGLA07G0044300, ORGLA07G0133300, ORGLA10G0085800, EPlOGLG00000004558, ORGLA03G0185100, ORGLA03G0355800, ORGLA12G0065100, ORGLA03G0376600, ORGLA02G0297300,
ORGLA07G0175500, ORGLA06G0094900, ORGLA03G0329300, ORGLA09G0041200, ORGLA01G0081200, ORGLA08G0130100, ORGLA01G0066600, ORGLA03G0390000, ORGLA02G0092100, ORGLA06G0001500, ORGLA11G0023900, ORGLA02G0066700, EPlOGLG00000020315, ORGLA02G0265500, ORGLA05G0060400, ORGLA06G0135800, ORGLA12G0077900, ORGLA06G0181900, ORGLA07G0034500, ORGLA10G0082300, EPlOGLG00000026977, ORGLA09G0048000, ORGLA03G0317000, ORGLA02G0288400, ORGLA01G0141700,
ORGLA03G0003400, ORGLA07G0156300, ORGLA08G0068600, EPlOGLG00000010286, EPlOGLG00000034702, ORGLA06G0235000, ORGLA10G0001200, ORGLA10G0134300, ORGLA01G0303800, ORGLA09G0049100, ORGLA01G0054100, ORGLA02G0143300, EPlOGLG00000032689, ORGLA01G0113700, ORGLA12G0061800, EPlOGLG00000001800, ORGLA11G0055800, ORGLA03G0190700, EPlOGLG00000002326, ORGLA04G0021600, EPlOGLG00000032746, ORGLA11G0162600, ORGLA02G0014400, ORGLA04G0225000, EPlOGLG00000033776,
EPlOGLG00000005003, EPlOGLG00000029503, EPlOGLG00000027078, ORGLA08G0219900, EPlOGLG00000002195, ORGLA02G0100500, ORGLA03G0172500, EPlOGLG00000004690, ORGLA03G0004300, ORGLA07G0169300, ORGLA07G0095600, ORGLA04G0189700, ORGLA01G0000800, ORGLA08G0067100, ORGLA12G0179800, ORGLA01G0215100, ORGLA01G0213800, ORGLA03G0363400, ORGLA01G0118700, ORGLA05G0142500, EPlOGLG00000004443, ORGLA11G0081100, ORGLA01G0384500, ORGLA06G0292900, EPlOGLG00000008487,
ORGLA08G0023500, ORGLA08G0008500, ORGLA07G0009300, ORGLA01G0027900, ORGLA04G0229800, ORGLA04G0135500, ORGLA01G0007100, EPlOGLG00000021006, ORGLA03G0340000, ORGLA02G0269200, EPlOGLG00000038529, EPlOGLG00000008897, ORGLA07G0147500, ORGLA08G0143400, ORGLA04G0053300, ORGLA06G0237700, EPlOGLG00000017629, ORGLA03G0200400, EPlOGLG00000032525, EPlOGLG00000007217, ORGLA02G0273700, EPlOGLG00000020063, EPlOGLG00000018659, EPlOGLG00000018815, ORGLA01G0343600,
ORGLA02G0252500, ORGLA03G0049400, ORGLA11G0034000, EPlOGLG00000032654, ORGLA05G0067800, ORGLA07G0141600, ORGLA04G0265500, ORGLA03G0256900, EPlOGLG00000029839, ORGLA02G0293800, EPlOGLG00000034927, ORGLA03G0009700, ORGLA06G0089100, EPlOGLG00000019610, ORGLA02G0337100, ORGLA06G0170400, EPlOGLG00000024591, ORGLA03G0100500, EPlOGLG00000041079, EPlOGLG00000033410, ORGLA01G0151900, ORGLA09G0184200, ORGLA05G0118700, ORGLA02G0219800, EPlOGLG00000001860,
ORGLA06G0170700, ORGLA09G0121400, ORGLA03G0401100, ORGLA01G0339000, ORGLA09G0069700, EPlOGLG00000004836, ORGLA02G0070500, ORGLA09G0038100, ORGLA08G0006800, ORGLA04G0199600, ORGLA05G0048400, ORGLA08G0147700, ORGLA10G0035600, ORGLA09G0022300, ORGLA07G0103300, ORGLA07G0005700, ORGLA02G0326700, ORGLA07G0095100, ORGLA08G0147500, ORGLA04G0126000, EPlOGLG00000026307, ORGLA02G0148900, ORGLA06G0225200, ORGLA09G0091200, ORGLA01G0125500,
EPlOGLG00000033866, ORGLA11G0218300, ORGLA04G0270800, EPlOGLG00000029286, EPlOGLG00000014476, ORGLA09G0109900, ORGLA04G0007200, ORGLA01G0270400, EPlOGLG00000032680, ORGLA11G0003800, ORGLA12G0200900, ORGLA01G0004100, ORGLA03G0052000, EPlOGLG00000040332, ORGLA03G0076600, EPlOGLG00000024778, EPlOGLG00000008957, ORGLA09G0106100, ORGLA05G0047900, EPlOGLG00000002768, ORGLA07G0137800, EPlOGLG00000018454, ORGLA01G0018400, ORGLA09G0083700, ORGLA10G0123400,
ORGLA06G0034100, ORGLA02G0054300, ORGLA11G0128400, ORGLA07G0112900, ORGLA08G0079500, ORGLA08G0118500, ORGLA02G0209900, ORGLA06G0171700, ORGLA08G0208900, EPlOGLG00000036570, EPlOGLG00000032215, ORGLA03G0381600, ORGLA05G0050300, EPlOGLG00000033737, ORGLA11G0123500, EPlOGLG00000025471, ORGLA01G0010500, ORGLA06G0199600, EPlOGLG00000001217, ORGLA01G0332000, ORGLA12G0083300, ORGLA08G0154100, ORGLA03G0215600, EPlOGLG00000026114, ORGLA01G0262200,
ORGLA02G0240800, EPlOGLG00000006388, ORGLA04G0092200, ORGLA06G0180900, ORGLA08G0226400, ORGLA01G0371500, ORGLA06G0048100, ORGLA11G0050300, ORGLA12G0045900, ORGLA02G0055800, EPlOGLG00000003093, ORGLA08G0046400, ORGLA02G0027400, ORGLA04G0114800, ORGLA07G0252900, EPlOGLG00000001635, ORGLA06G0166000, ORGLA09G0130500, ORGLA11G0037100, ORGLA07G0019700, ORGLA04G0084800, ORGLA11G0204700, ORGLA01G0296700, EPlOGLG00000023176, EPlOGLG00000026948,
ORGLA04G0168800, ORGLA07G0201900, EPlOGLG00000013773, ORGLA04G0157700, ORGLA01G0074300, EPlOGLG00000036158, ORGLA03G0140000, EPlOGLG00000031408, ORGLA11G0175700, ORGLA08G0007000, EPlOGLG00000041100, ORGLA07G0175200, EPlOGLG00000035015, ORGLA02G0187200, ORGLA05G0127300, ORGLA02G0325200, EPlOGLG00000031123, ORGLA08G0227600, ORGLA07G0104900, ORGLA10G0007500, ORGLA05G0099900, ORGLA03G0153800, ORGLA08G0135000, EPlOGLG00000032563, ORGLA04G0007500,
ORGLA07G0199900, ORGLA02G0068900, ORGLA05G0164300, EPlOGLG00000005605, ORGLA06G0210300, ORGLA03G0413100, ORGLA10G0064100, ORGLA05G0034300, EPlOGLG00000007739, ORGLA02G0077400, ORGLA01G0119800, ORGLA11G0208400, ORGLA03G0376200, ORGLA01G0173400, EPlOGLG00000040661, ORGLA05G0052100, ORGLA04G0226000, ORGLA01G0150400, ORGLA11G0057300, EPlOGLG00000037779, ORGLA07G0190700, EPlOGLG00000029911, ORGLA02G0316700, ORGLA05G0101600, EPlOGLG00000023844,
EPlOGLG00000027288, EPlOGLG00000035102, EPlOGLG00000020258, ORGLA04G0111200, ORGLA05G0110400, ORGLA05G0121800, ORGLA03G0066100, ORGLA01G0364200, ORGLA03G0195500, ORGLA05G0142900, EPlOGLG00000006614, ORGLA05G0100300, ORGLA04G0052400, EPlOGLG00000005616, ORGLA04G0121500, ORGLA11G0151800, ORGLA05G0193100, ORGLA03G0003200, ORGLA04G0117100, EPlOGLG00000006915, ORGLA10G0074700, ORGLA02G0074400, ORGLA11G0063800, ORGLA06G0156700, ORGLA04G0021100,
EPlOGLG00000026540, EPlOGLG00000034401, ORGLA01G0361400, ORGLA09G0160200, ORGLA01G0363700, ORGLA08G0084700, ORGLA01G0026500, EPlOGLG00000009477, ORGLA06G0188300, EPlOGLG00000016494, ORGLA08G0077800, ORGLA04G0121300, ORGLA01G0004300, ORGLA02G0072100, ORGLA10G0070500, ORGLA02G0068200, ORGLA02G0270000, ORGLA03G0176000, ORGLA12G0130000, EPlOGLG00000027064, ORGLA06G0239100, ORGLA06G0288200, ORGLA04G0110800, ORGLA07G0076100, ORGLA10G0079300,
ORGLA08G0102500, ORGLA03G0412800, ORGLA07G0190300, EPlOGLG00000015168, EPlOGLG00000032269, ORGLA06G0032700, EPlOGLG00000026544, ORGLA02G0021800, ORGLA03G0178800, EPlOGLG00000010856, EPlOGLG00000002667, ORGLA05G0037200, ORGLA03G0027700, ORGLA01G0368600, ORGLA09G0024800, EPlOGLG00000032341, ORGLA01G0003500, ORGLA09G0033400, EPlOGLG00000039880, ORGLA09G0027900, ORGLA01G0022300, ORGLA11G0112300, EPlOGLG00000027382, EPlOGLG00000031062, ORGLA03G0411600

Regulon: ORGLA08G0193700 targets
